phospholipid desaturation

Organism: Musa acuminata
Source: BananaCyc enzyme list, placed on PMN pathways by enzyme name (computationally predicted pathway/genome database)

Identifier: PWY-762
Synonyms: fatty acid desaturation; polyunsaturated phospholipid biosynthesis
Pathway class: Phospholipid Biosynthesis
Evidence in the reference record: experimental
References: PMID 10677432

Summary (from the reference record of this pathway):
Fatty acids constitute a major component of plant membranes in the form of glycerolipids, mainly phosphoglycerolipids and glycosylglycerolipids. The majority of them have C16 or C18 carbon chains and are attached to the sn-1 and sn-2 positions of the glycerol backbone. In Arabidopsis, the major fatty acids are C16:0, C16:1, C16:2, C16:3, C18:1, C18:2, and C18:3. Unsaturated fatty acids are significant to membrane functions such as photosynthesis and cold tolerance. C16:3 and C18:3 together make up more than 90% of the fatty acid content of monogalactosyldiacylglycerol (MGDG), a major glycosylglycerolipid of leaf chloroplast membranes. C18:1 is desaturated from C18:0 in the form of stearoyl-ACP (oleate biosynthesis I (plants)) and is subsequently incorporated into glycerolipids. The rest of the unsaturated fatty acids, C16:1, C16:2, C16:3, C18:2 and C18:3, on the other hand, are desaturated from C16:0 or C18:1 after C16:0 and C18:1 are incorporated into glycerolipids. These latter desaturation processes are catalyzed by membrane-bound fatty acid desaturases, and occur in chloroplasts and ER. Fatty acid desaturation is best studied in Arabidopsis using desaturase mutants. The desaturation of phosphatidylglycerol occurs in the chloroplast, and the desaturation of phosphatidylcholine occurs in the ER. Note that desaturation occurs on both sn-1 and sn-2 acyl chains, and that the order of the desaturation steps on one chain versus the other is not known. Here, all the possible steps are presented.

Reaction steps:
1. 1-oleoyl-2-oleoyl-phosphatidylcholine + dioxygen + 2 ferrocytochrome b5 + 2 H+ => 1-linoleoyl-2-oleoyl-phosphatidylcholine + 2 H2O + 2 ferricytochrome b5 (EC 1.14.19.22; RXN-8320)
   no enzyme is linked to this step in the database
2. 1-linoleoyl-2-oleoyl-phosphatidylcholine + dioxygen + 2 ferrocytochrome b5 + 2 H+ => 1-α-linolenoyl-2-oleoyl-phosphatidylcholine + 2 H2O + 2 ferricytochrome b5 (EC 1.14.19.25; RXN-8321)
   no enzyme is linked to this step in the database
3. 1-α-linolenoyl-2-oleoyl-phosphatidylcholine + dioxygen + 2 ferrocytochrome b5 + 2 H+ => 1-α-linolenoyl-2-linoleoyl-phosphatidylcholine + 2 H2O + 2 ferricytochrome b5 (EC 1.14.19.22; RXN-8330)
   no enzyme is linked to this step in the database
4. 1-oleoyl-2-oleoyl-phosphatidylcholine + dioxygen + 2 ferrocytochrome b5 + 2 H+ => 1-oleoyl-2-linoleoyl-phosphatidylcholine + 2 H2O + 2 ferricytochrome b5 (EC 1.14.19.22; RXN-8327)
   no enzyme is linked to this step in the database
5. 1-oleoyl-2-linoleoyl-phosphatidylcholine + dioxygen + 2 ferrocytochrome b5 + 2 H+ => 1-linoleoyl-2-linoleoyl-phosphatidylcholine + 2 H2O + 2 ferricytochrome b5 (EC 1.14.19.22; RXN-8322)
   no enzyme is linked to this step in the database
6. 1-linoleoyl-2-linoleoyl-phosphatidylcholine + dioxygen + 2 ferrocytochrome b5 + 2 H+ => 1-α-linolenoyl-2-linoleoyl-phosphatidylcholine + 2 H2O + 2 ferricytochrome b5 (EC 1.14.19.25; RXN-8323)
   no enzyme is linked to this step in the database
7. 1-α-linolenoyl-2-linoleoyl-phosphatidylcholine + dioxygen + 2 ferrocytochrome b5 + 2 H+ => 1-α-linolenoyl-2-α-linolenoyl-phosphatidylcholine + 2 H2O + 2 ferricytochrome b5 (EC 1.14.19.25; RXN-8331)
   no enzyme is linked to this step in the database
   follows step 3
8. 1-oleoyl-2-linoleoyl-phosphatidylcholine + dioxygen + 2 ferrocytochrome b5 + 2 H+ => 1-oleoyl-2-α-linolenoyl-phosphatidylcholine + 2 H2O + 2 ferricytochrome b5 (EC 1.14.19.25; RXN-8326)
   no enzyme is linked to this step in the database
   follows step 4
9. 1-oleoyl-2-α-linolenoyl-phosphatidylcholine + dioxygen + 2 ferrocytochrome b5 + 2 H+ => 1-linoleoyl-2-α-linolenoyl-phosphatidylcholine + 2 H2O + 2 ferricytochrome b5 (EC 1.14.19.22; RXN-8324)
   no enzyme is linked to this step in the database
10. 1-linoleoyl-2-oleoyl-phosphatidylcholine + dioxygen + 2 ferrocytochrome b5 + 2 H+ => 1-linoleoyl-2-linoleoyl-phosphatidylcholine + 2 H2O + 2 ferricytochrome b5 (EC 1.14.19.22; RXN-8328)
   no enzyme is linked to this step in the database
   follows step 1
11. 1-linoleoyl-2-linoleoyl-phosphatidylcholine + dioxygen + 2 ferrocytochrome b5 + 2 H+ => 1-linoleoyl-2-α-linolenoyl-phosphatidylcholine + 2 H2O + 2 ferricytochrome b5 (EC 1.14.19.25; RXN-8329)
   no enzyme is linked to this step in the database
   follows step 5
12. 1-linoleoyl-2-α-linolenoyl-phosphatidylcholine + dioxygen + 2 ferrocytochrome b5 + 2 H+ => 1-α-linolenoyl-2-α-linolenoyl-phosphatidylcholine + 2 H2O + 2 ferricytochrome b5 (EC 1.14.19.25; RXN-8325)
   no enzyme is linked to this step in the database
   follows step 9
13. 1-oleoyl-2-palmitoyl-phosphatidylglycerol + dioxygen + 2 reduced ferredoxin [iron-sulfur] cluster + 2 H+ => 1-linoleoyl-2-palmitoyl-phosphatidylglycerol + 2 H2O + 2 oxidized ferredoxin [iron-sulfur] cluster (EC 1.14.19.23; RXN-8316)
   enzyme: 1-18:1-2-16:0-phosphatidylglycerol desaturase, encoded by MA10_G04770
14. 1-linoleoyl-2-palmitoyl-phosphatidylglycerol + dioxygen + 2 reduced ferredoxin [iron-sulfur] cluster + 2 H+ => 1-α-linolenoyl-2-palmitoyl-phosphatidylglycerol + 2 H2O + 2 oxidized ferredoxin [iron-sulfur] cluster (EC 1.14.19.35; RXN-8317)
   enzyme: 1-18:2-2-16:0-phosphatidylglycerol desaturase, encoded by MA10_G04770
15. 1-α-linolenoyl-2-palmitoyl-phosphatidylglycerol + dioxygen + 2 reduced ferredoxin [iron-sulfur] cluster + 2 H+ => 1-α-linolenoyl-2-(3E)-hexadecenoyl-phosphatidylglycerol + 2 H2O + 2 oxidized ferredoxin [iron-sulfur] cluster (EC 1.14.19.43; RXN-8319)
   enzyme: 1-18:3-2-16:0-phosphatidylglycerol desaturase, encoded by MA10_G04770
16. 1-oleoyl-2-palmitoyl-phosphatidylglycerol + dioxygen + 2 reduced ferredoxin [iron-sulfur] cluster + 2 H+ => 1-oleoyl-2-(3E)-hexadecenoyl-phosphatidylglycerol + 2 H2O + 2 oxidized ferredoxin [iron-sulfur] cluster (EC 1.14.19.43; RXN-1725)
   enzyme: 1-18:1-2-16:0-phosphatidylglycerol desaturase, encoded by MA10_G04770
17. 1-oleoyl-2-(3E)-hexadecenoyl-phosphatidylglycerol + dioxygen + 2 reduced ferredoxin [iron-sulfur] cluster + 2 H+ => 1-linoleoyl-2-(3E)-hexadecenoyl-phosphatidylglycerol + 2 H2O + 2 oxidized ferredoxin [iron-sulfur] cluster (EC 1.14.19.23; RXN-1726)
   no enzyme is linked to this step in the database
18. 1-linoleoyl-2-palmitoyl-phosphatidylglycerol + dioxygen + 2 reduced ferredoxin [iron-sulfur] cluster + 2 H+ => 1-linoleoyl-2-(3E)-hexadecenoyl-phosphatidylglycerol + 2 H2O + 2 oxidized ferredoxin [iron-sulfur] cluster (EC 1.14.19.43; RXN-8318)
   enzyme: 1-18:2-2-16:0-phosphatidylglycerol desaturase, encoded by MA10_G04770
   follows step 13
19. 1-linoleoyl-2-(3E)-hexadecenoyl-phosphatidylglycerol + dioxygen + 2 reduced ferredoxin [iron-sulfur] cluster + 2 H+ => 1-α-linolenoyl-2-(3E)-hexadecenoyl-phosphatidylglycerol + 2 H2O + 2 oxidized ferredoxin [iron-sulfur] cluster (EC 1.14.19.35; RXN-1727)
   no enzyme is linked to this step in the database
   follows step 17
20. 1-palmitoyl-2-oleoyl-phosphatidylcholine + dioxygen + 2 ferrocytochrome b5 + 2 H+ => 1-palmitoyl-2-linoleoyl-phosphatidylcholine + 2 H2O + 2 ferricytochrome b5 (EC 1.14.19.22; RXN-8360)
   no enzyme is linked to this step in the database
21. 1-palmitoyl-2-linoleoyl-phosphatidylcholine + dioxygen + 2 ferrocytochrome b5 + 2 H+ => 1-palmitoyl-2-α-linolenoyl-phosphatidylcholine + 2 H2O + 2 ferricytochrome b5 (EC 1.14.19.25; RXN-8361)
   no enzyme is linked to this step in the database

Genes (1): MA10_G04770
